A KEGG organism pathway
Organism: Deinococcus taeanensis (Prokaryotes > Bacteria > Deinococcota > Deinococcus)
Derived from the reference map by orthology, which does not show that the pathway is active here.

## Reactions
* UDP-N-acetyl-alpha-D-glucosamine => UDP-N-acetyl-3-(1-carboxyvinyl)-D-glucosamine. Phosphoenolpyruvate + UDP-N-acetyl-alpha-D-glucosamine <=> UDP-N-acetyl-3-(1-carboxyvinyl)-D-glucosamine + Orthophosphate (R00660, EC 2.5.1.7). Catalysed by UDP-N-acetylglucosamine 1-carboxyvinyltransferase: murA (LAJ19_10480).
* UDP-N-acetyl-3-(1-carboxyvinyl)-D-glucosamine => UDP-N-acetylmuramate. UDP-N-acetylmuramate + NAD+ <=> UDP-N-acetyl-3-(1-carboxyvinyl)-D-glucosamine + NADH + H+ (R03191, EC 1.3.1.98). Catalysed by UDP-N-acetylmuramate dehydrogenase: LAJ19_07920.
* UDP-N-acetylmuramate => UDP-N-acetylmuramoyl-L-alanine. ATP + UDP-N-acetylmuramate + L-Alanine <=> ADP + Orthophosphate + UDP-N-acetylmuramoyl-L-alanine (R03193, EC 6.3.2.8). Catalysed by UDP-N-acetylmuramate--alanine ligase: murC (LAJ19_07915).
* UDP-N-acetylmuramoyl-L-alanine => UDP-N-acetylmuramoyl-L-alanyl-D-glutamate. ATP + UDP-N-acetylmuramoyl-L-alanine + D-Glutamate <=> ADP + Orthophosphate + UDP-N-acetylmuramoyl-L-alanyl-D-glutamate (R02783, EC 6.3.2.9). Catalysed by UDP-N-acetylmuramoylalanine--D-glutamate ligase: murD (LAJ19_03940).
* UDP-N-acetylmuramoyl-L-alanyl-gamma-D-glutamyl-L-lysine + D-Alanyl-D-alanine => UDPMurNAc(oyl-L-Ala-D-gamma-Glu-L-Lys-D-Ala-D-Ala). ATP + UDP-N-acetylmuramoyl-L-alanyl-gamma-D-glutamyl-L-lysine + D-Alanyl-D-alanine <=> ADP + Orthophosphate + UDPMurNAc(oyl-L-Ala-D-gamma-Glu-L-Lys-D-Ala-D-Ala) (R04573, EC 6.3.2.10). Catalysed by UDP-N-acetylmuramoyl-tripeptide--D-alanyl-D-alanine ligase: murF (LAJ19_09140).
* UDPMurNAc(oyl-L-Ala-D-gamma-Glu-L-Lys-D-Ala-D-Ala) + di-trans,poly-cis-Undecaprenyl phosphate => MurAc(oyl-L-Ala-D-gamma-Glu-L-Lys-D-Ala-D-Ala)-diphospho-undecaprenol. UDPMurNAc(oyl-L-Ala-D-gamma-Glu-L-Lys-D-Ala-D-Ala) + di-trans,poly-cis-Undecaprenyl phosphate <=> UMP + MurAc(oyl-L-Ala-D-gamma-Glu-L-Lys-D-Ala-D-Ala)-diphospho-undecaprenol (R05629, EC 2.7.8.13). Catalysed by phospho-N-acetylmuramoyl-pentapeptide-transferase: mraY (LAJ19_04535).
* MurAc(oyl-L-Ala-D-gamma-Glu-L-Lys-D-Ala-D-Ala)-diphospho-undecaprenol => Undecaprenyl-diphospho-N-acetylmuramoyl-(N-acetylglucosamine)-L-alanyl-gamma-D-glutamyl-L-lysyl-D-alanyl-D-alanine. MurAc(oyl-L-Ala-D-gamma-Glu-L-Lys-D-Ala-D-Ala)-diphospho-undecaprenol + UDP-N-acetyl-alpha-D-glucosamine <=> Undecaprenyl-diphospho-N-acetylmuramoyl-(N-acetylglucosamine)-L-alanyl-gamma-D-glutamyl-L-lysyl-D-alanyl-D-alanine + UDP (R05662, EC 2.4.1.227). Catalysed by UDP-N-acetylglucosamine--N-acetylmuramyl-(pentapeptide) pyrophosphoryl-undecaprenol N-acetylglucosamine transferase: murG (LAJ19_07910).
* UDP-N-acetylmuramoyl-L-alanyl-D-glutamate => UDP-N-acetylmuramoyl-L-alanyl-gamma-D-glutamyl-meso-2,6-diaminopimelate. ATP + UDP-N-acetylmuramoyl-L-alanyl-D-glutamate + meso-2,6-Diaminoheptanedioate <=> ADP + Orthophosphate + UDP-N-acetylmuramoyl-L-alanyl-gamma-D-glutamyl-meso-2,6-diaminopimelate (R02788, EC 6.3.2.13). Catalysed by UDP-N-acetylmuramoyl-L-alanyl-D-glutamate--2,6-diaminopimelate ligase: LAJ19_11465.
* UDP-N-acetylmuramoyl-L-alanyl-gamma-D-glutamyl-meso-2,6-diaminopimelate + D-Alanyl-D-alanine => UDP-N-acetylmuramoyl-L-alanyl-D-glutamyl-6-carboxy-L-lysyl-D-alanyl-D-alanine. ATP + UDP-N-acetylmuramoyl-L-alanyl-gamma-D-glutamyl-meso-2,6-diaminopimelate + D-Alanyl-D-alanine <=> ADP + Orthophosphate + UDP-N-acetylmuramoyl-L-alanyl-D-glutamyl-6-carboxy-L-lysyl-D-alanyl-D-alanine (R04617, EC 6.3.2.10). Catalysed by UDP-N-acetylmuramoyl-tripeptide--D-alanyl-D-alanine ligase: murF.
* UDP-N-acetylmuramoyl-L-alanyl-D-glutamyl-6-carboxy-L-lysyl-D-alanyl-D-alanine + di-trans,poly-cis-Undecaprenyl phosphate => Undecaprenyl-diphospho-N-acetylmuramoyl-L-alanyl-D-glutamyl-meso-2,6-diaminopimeloyl-D-alanyl-D-alanine. UDP-N-acetylmuramoyl-L-alanyl-D-glutamyl-6-carboxy-L-lysyl-D-alanyl-D-alanine + di-trans,poly-cis-Undecaprenyl phosphate <=> UMP + Undecaprenyl-diphospho-N-acetylmuramoyl-L-alanyl-D-glutamyl-meso-2,6-diaminopimeloyl-D-alanyl-D-alanine (R05630, EC 2.7.8.13). Catalysed by phospho-N-acetylmuramoyl-pentapeptide-transferase: mraY.
* Undecaprenyl-diphospho-N-acetylmuramoyl-L-alanyl-D-glutamyl-meso-2,6-diaminopimeloyl-D-alanyl-D-alanine => Undecaprenyl-diphospho-N-acetylmuramoyl-(N-acetylglucosamine)-L-alanyl-D-glutamyl-meso-2,6-diaminopimeloyl-D-alanyl-D-alanine. Undecaprenyl-diphospho-N-acetylmuramoyl-L-alanyl-D-glutamyl-meso-2,6-diaminopimeloyl-D-alanyl-D-alanine + UDP-N-acetyl-alpha-D-glucosamine <=> Undecaprenyl-diphospho-N-acetylmuramoyl-(N-acetylglucosamine)-L-alanyl-D-glutamyl-meso-2,6-diaminopimeloyl-D-alanyl-D-alanine + UDP (R05032, EC 2.4.1.227). Catalysed by UDP-N-acetylglucosamine--N-acetylmuramyl-(pentapeptide) pyrophosphoryl-undecaprenol N-acetylglucosamine transferase: murG.
* UDP-N-acetyl-3-(1-carboxyvinyl)-D-glucosamine => UDP-N-acetylmuramate. UDP-N-acetylmuramate + NADP+ <=> UDP-N-acetyl-3-(1-carboxyvinyl)-D-glucosamine + NADPH + H+ (R03192, EC 1.3.1.98). Catalysed by UDP-N-acetylmuramate dehydrogenase: LAJ19_07920.
* D-Alanine <=> D-Alanyl-D-alanine. ATP + 2 D-Alanine <=> ADP + Orthophosphate + D-Alanyl-D-alanine (R01150, EC 6.3.2.4). Catalysed by D-alanine-D-alanine ligase: LAJ19_02320.
* di-trans,poly-cis-Undecaprenyl diphosphate => di-trans,poly-cis-Undecaprenyl phosphate. di-trans,poly-cis-Undecaprenyl diphosphate + H2O <=> di-trans,poly-cis-Undecaprenyl phosphate + Orthophosphate (R05627, EC 3.6.1.27). Catalysed by undecaprenyl-diphosphatase: LAJ19_07780.

## Other genes on the map
* LAJ19_05610: penicillin-binding protein [K05366; EC 2.4.99.28, 3.4.16.4]
* LAJ19_03935: FtsW/RodA/SpoVE family cell cycle protein [K03588; EC 2.4.99.28]
* LAJ19_11260: FtsW/RodA/SpoVE family cell cycle protein [K05837; EC 2.4.99.28]
* LAJ19_04895: penicillin-binding protein [K05515; EC 3.4.16.4]
* LAJ19_03690: penicillin-binding protein 2 [K03587; EC 3.4.16.4]
* LAJ19_02135: D-alanyl-D-alanine carboxypeptidase [K07259; EC 3.4.16.4, 3.4.21.-]

This pathway is Peptidoglycan biosynthesis - Deinococcus taeanensis.
KEGG pathway dtae00550
Class: Metabolism > Glycan biosynthesis and metabolism

Peptidoglycan is a macromolecule made of long aminosugar strands cross-linked by short peptides. It forms the cell wall in bacteria surrounding the cytoplasmic membrane. The glycan strands are typically comprised of repeating N-acetylglucosamine (GlcNAc) and N-acetylmuramic acid (MurNAc) disaccharides. Each MurNAc is linked to a peptide of three to five amino acid residues. Disaccharide subunits are first assembled on the cytoplasmic side of the bacterial membrane on a polyisoprenoid anchor (lipid I and II). Polymerization of disaccharide subunits by transglycosylases and cross-linking of glycan strands by transpeptidases occur on the other side of the membrane. Bacterial cell wall biosynthesis inhibitors form a major class of antibiotics.
